Oxidative phosphorylation in Belnapia rosea

Class: Energy metabolism. Proteins placed by automatic annotation (unreviewed entries).

Member: cytochrome-c oxidase (EC 7.1.1.9). Genes: SAMN04487779_100256 (A0A1G6NKM0), SAMN04487779_1003259 (A0A1G6R1G4), SAMN04487779_10308 (A0A1G7C8K2)
  4 Fe(II)-[cytochrome c] + O2 + 8 H(+)(in) = 4 Fe(III)-[cytochrome c] + 2 H2O + 4 H(+)(out) [RHEA:11436]
Other members. Genes: SAMN04487779_1003256 (A0A1G6R0E6)
